A KEGG organism pathway
Organism: Bremia lactucae (lettuce downy mildew) (Eukaryotes > Protists > Stramenopiles > Oomycetes)
The steps and any description are KEGG's general ones. This genome's genes are matched to them by orthology.
Only part of this genome's gene assignments is listed here.

Reactions:
* L-Methionine => S-Adenosyl-L-methionine. Orthophosphate + Diphosphate + S-Adenosyl-L-methionine <=> ATP + L-Methionine + H2O (R00177, EC 2.5.1.6). Catalysed by S-adenosylmethionine synthetase: CCR75_002010 (94345781).
* cis-beta-D-Glucosyl-2-hydroxycinnamate => cis-2-Hydroxycinnamate. cis-beta-D-Glucosyl-2-hydroxycinnamate + H2O <=> cis-2-Hydroxycinnamate + D-Glucose (R04998, EC 3.2.1.21). Catalysed by beta-glucosidase: CCR75_007187 (94350921).
* 3-Dehydroshikimate => 3,5-Dehydroshikimate. 3-Dehydroshikimate + NADP+ <=> 3,5-Dehydroshikimate + NADPH + H+ (R12885, EC 1.1.1.25). Catalysed by pentafunctional AROM polypeptide: CCR75_002996 (94346764).

The pathway described above: Biosynthesis of various plant secondary metabolites - Bremia lactucae (lettuce downy mildew)
KEGG pathway blac00999
Class: Metabolism > Biosynthesis of other secondary metabolites
